Neuroactive ligand-receptor interaction - Cygnus atratus (black swan)
KEGG pathway cata04080
Organism: Cygnus atratus (black swan) (Eukaryotes > Animals > Birds > Anseriformes)
Derived from the reference map by orthology, which does not show that the pathway is active here.
Class: Environmental Information Processing > Signaling molecules and interaction

[Interactions and regulation (reference wiring, genes placed by orthology)]
- Acetylcholine activates CHRM2 group (CHRM2, CHRM3, CHRM4, CHRM5).
- L-Adrenaline/L-Noradrenaline activates ADRA1A group (ADRA1A, ADRA1B, ADRA1D, ADRA2A, ADRA2B, ADRA2C, ADRB1, ADRB3, 118254509 [ADRA2C], 118254431 [ADRB2]).
- Dopamine activates DRD1 group (DRD1, DRD2, DRD3, DRD4, DRD5, 118247023 [DRD5], 118256082 [DRD5]).
- GHRL activates GHSR.
- POMC activates MC2R group (MC2R, MC3R, MC4R, MC5R).
- F2 group (F2, PLG, 118247548 [PRSS1_2_3], 118247549 [PRSS1_2_3], 118247550 [PRSS1_2_3], 118261428 [PRSS1_2_3], 118261435 [PRSS1_2_3], 118244074 [PLG], 118260048 [CTSG], 118251527 [GZMA]) activates F2R group (F2R, F2RL2, F2RL3, 118251421 [F2RL1]).
- UTS2/UTS2B activates 118255601 [UTS2R]/118255605 [UTS2R]/118250642 [UTS2R].
- 118248451 [AVP] activates AVPR1A/AVPR1B/118246704 [AVPR2].
- Anandamide/2-Arachidonoylglycerol activates CNR1/CNR2.
- 2-Acetyl-1-alkyl-sn-glycero-3-phosphocholine activates PTAFR.
- CALCB group (CALCB, ADM, ADM2, IAPP) activates CALCR/CALCRL.
- CRH group (CRH, UCN3, 126913501 [CRH], 118248134 [UCN2_3]) activates CRHR1/CRHR2.
- Calcitonin activates CALCR/CALCRL.
- LYPD6/LYPD6B activates CHRNA1 group (CHRNA1, CHRNA2, CHRNA3, CHRNA4, CHRNA5, CHRNA6, CHRNA7, CHRNA9, CHRNA10, CHRNB2, CHRNB3, CHRNB4, CHRND, CHRNG, 118256868 [CHRNA7]).
- N-Acetylaspartylglutamate activates GRIN1 group (GRIN1, GRIN2A, GRIN2B, GRIN2C, GRIN3A, GRIN3B).
- 4-Aminobutanoate activates GABRA5 group (GABRA5, GABRA1, GABRA6, GABRA3, GABRA4, GABRA2, GABRB3, GABRB1, GABRB2, GABRD, GABRE, GABRG3, GABRG1, GABRG2, GABRP, GABRR2, GABRR1, GABRR3, GABRQ, 118244229 [GABRP]).
- Acetylcholine activates CHRNA1 group.
- Serotonin activates HTR1E group (HTR1E, HTR1F, HTR1A, HTR1D, HTR1B, HTR2B, HTR2A, HTR2C, HTR4, HTR5A, HTR6, HTR7, 118252566 [HTR5], 118248433 [HTR7]).
- Histamine activates HRH1 group (HRH1, HRH2, HRH3, 118248325 [HRH2], 118256770 [HRH3], 118256771 [HRH3], 118246330 [HRH3]).
- Tyramine/Tryptamine/Octopamine activates TAAR2/TAAR1/118244007 [TAAR].
- MLN activates MLNR.
- NMU/NMS activates NMUR1/NMUR2.
- NPVF activates NPFFR1/NPFFR2.
- PRLH activates PRLHR/118256054 [PRLHR]/118244285 [PRLHR].
- PMCH activates MCHR1.
- GNRH1 activates 118259413 [GNRHR]/118251994 [GNRHR].
- TRH activates TRHR/118248973 [TRHR].
- GCG activates GCGR/118249253 [GCGR].
- GCG activates GLP1R/GLP2R.
- ATP/UTP/ADP activates P2RX1 group (P2RX1, P2RX2, P2RX3, P2RX4, P2RX5, P2RX7, P2RX6).
- L-Glutamate activates GRIA1 group (GRIA1, GRIA2, GRIA3, GRIA4, GRIK1, GRIK2, GRIK3, GRIK4, GRID1, GRID2, GRIN1, GRIN2A, GRIN2B, GRIN2C, GRIN3A, GRIN3B).
- L-Aspartate activates GRIA1 group.
- L-Cysteate activates GRIA1 group.
- L-Homocysteic acid activates GRIA1 group.
- APELA activates APLNR/118259603 [APLNR].
- AGT activates AGTR1/AGTR2.
- APLN activates APLNR/118259603 [APLNR].
- NPY activates NPY1R group (NPY1R, NPY2R, NPY5R, GPR83, 118260574 [NPY2R], 118243386 [NPY4R], 118254974 [NPY6R], 118245594 [GPR83], 118245620 [GPR83]).
- NPW/ANAPC11 activates NPBWR1/NPBWR2.
- NPS activates NPSR1.
- FSHB/CGA activates FSHR.
- CGA activates LHCGR.
- TSHB/CGA activates TSHR.
- GPHB5 activates TSHR.
- Melatonin activates MTNR1A/GPR50/MTNR1B.
- 1-Acyl-sn-glycerol 3-phosphate activates LPAR4 group (LPAR4, LPAR1, LPAR2, LPAR3).
- PTH activates PTH1R/118258932 [PTH1R].
- ADCYAP1 activates ADCYAP1R1.
- Glycine activates GLRA1 group (GLRA1, GLRA2, GLRA3, GLRB).
- beta-Alanine activates GLRA1 group.
- Taurine activates GLRA1 group.
- N-Arachidonyldopamine activates 118255059 [TRPV1].
- NMB/GRP activates NMBR/GRPR/BRS3.
- KNG1 activates BDKRB1/BDKRB2.
- C3 activates C3AR1.
- Bombesin activates NMBR/GRPR/BRS3.
- NTS activates NTSR1.
- POMC group (POMC, PENK, PDYN, PNOC) activates OPRD1 group (OPRD1, OPRK1, OPRM1, OPRL1).
- QRFP activates QRFPR.
- Morphine activates OPRD1 group.
- Endomorphin-1/Endomorphin-2 activates OPRD1 group.
- Prostaglandin D2 activates PTGDR.
- Prostaglandin E2 activates PTGER2/PTGER3/PTGER4.
- Sphingosine 1-phosphate/Sphinganine 1-phosphate activates S1PR1 group (S1PR1, S1PR3, S1PR2, S1PR4).
- Leukotriene B4 activates 118246482 [LTB4R1].
- VIP activates VIPR1 group (VIPR1, VIPR2, 118251816 [VIPR1], 118258294 [VIPR1]).
- N-Oleoyldopamine activates 118255059 [TRPV1].
- Anandamide activates 118255059 [TRPV1].
- Porphyrin activates TSPO2/TSPO.
- Palmitoylethanolamide activates 118255059 [TRPV1].
- C5 activates 118261258 [C5AR1]/118261261 [C5AR1].
- CCK activates CCKAR/CCKBR.
- 118248386 [OXT] activates OXTR.
- SST/CORT activates SSTR1 group (SSTR1, SSTR2, SSTR3, SSTR4, SSTR5).
- HCRT activates HCRTR2.
- Prostaglandin F2alpha activates PTGFR.
- Thromboxane A2 activates TBXA2R.
- AGT activates MAS1.
- INSL5/118258710 [RLN3] activates RXFP1 group (RXFP1, RXFP2, RXFP3, 118245410 [RXFP2]).
- L-Glutamate/L-Aspartate/L-Cysteate activates GRM1 group (GRM1, GRM2, GRM3, GRM4, GRM5, GRM7, GRM8).
- 118258263 [GH] activates GHR.
- Cortisol activates NR3C1.
- Triiodothyronine/Thyroxine activates THRA/THRB.
- EDN1/EDN2/EDN3 activates EDNRA/EDNRB/118245298 [EDNRB].
- GAL activates GALR1 group (GALR1, GALR2, GALR3, 118246505 [GALR1], 118249221 [GALR2]).
- SPX activates GALR1 group.
- TAC1 activates TACR1.
- TAC1 activates TACR2.
- Adenosine activates ADORA1 group (ADORA1, ADORA2A, ADORA2B, 118255267 [ADORA3], 118255268 [ADORA3]).
- ATP/UTP/ADP activates P2RY2 group (P2RY2, P2RY1, P2RY4, P2RY6, LPAR6, P2RY10, LPAR4, P2RY14, P2RY8, P2RY11, P2RY13, 126913752 [P2RY1], 118253401 [LPAR6], 118245451 [P2RY10], 118247015 [CXCR8], 118247017 [CXCR8]).
- Leukotriene C4/Leukotriene D4/Leukotriene E4 activates CYSLTR1/CYSLTR2.
- 4-Aminobutanoate activates GABBR1/GABBR2/GPR156.
- PRL/118246726 [PRL] activates PRLR.
- Progesterone activates PGRMC2/PGRMC1.
- Progesterone activates PAQR9.
- Progesterone activates the complex of PGRMC2/PGRMC1 + TMEM97.

[Genes]
- CHRM2 (118259206): muscarinic acetylcholine receptor M2 [K04130]
- CHRM3 (118254916): muscarinic acetylcholine receptor M3 [K04131]
- CHRM4 (118244472): muscarinic acetylcholine receptor M4 [K04132]
- CHRM5 (118244610): muscarinic acetylcholine receptor M5 [K04133]
- ADRA1A (118256108): alpha-1A adrenergic receptor [K04135]
- ADRA1B (118256751): alpha-1B adrenergic receptor [K04136]
- ADRA1D (118248341): alpha-1D adrenergic receptor isoform X1 [K04137]
- ADRA2A (118248663): alpha-2A adrenergic receptor [K04138]
- ADRA2B (118260951): alpha-2B adrenergic receptor [K04139]
- ADRA2C (118248430): alpha-2C adrenergic receptor [K04140]
- 118254509: alpha-2C adrenergic receptor-like [K04140]
- ADRB1 (118248661): beta-1 adrenergic receptor [K04141]
- 118254431: beta-2 adrenergic receptor isoform X1 [K04142]
- ADRB3 (118256099): beta-3 adrenergic receptor [K04143]
- DRD1 (118254472): D(1A) dopamine receptor [K04144]
- DRD2 (118252479): D(2) dopamine receptor isoform X1 [K04145]
- DRD3 (118245002): LOW QUALITY PROTEIN: D(3) dopamine receptor [K04146]
- DRD4 (118244697): D(4) dopamine receptor [K04147]
- 118247023: D(1)-like dopamine receptor [K05840]
- DRD5 (118248418): D(1B) dopamine receptor [K05840]
- 118256082: D(1) dopamine receptor-like [K05840]
- HRH1 (118253710): histamine H1 receptor [K04149]
- HRH2 (118254419): histamine H2 receptor isoform X1 [K04150]
- 118248325: octopamine receptor-like [K04150]
- HRH3 (118248756): histamine H3 receptor isoform X1 [K04151]
- 118256770: histamine H3 receptor-like [K04151]
- 118256771: LOW QUALITY PROTEIN: histamine H3 receptor-like [K04151]
- 118246330: histamine H3 receptor-like [K04151]
- HTR1E (118254350): 5-hydroxytryptamine receptor 1E [K04153]
- HTR1F (118244991): 5-hydroxytryptamine receptor 1F [K04153]
- HTR1A (118251457): 5-hydroxytryptamine receptor 1A [K04153]
- HTR1D (118257296): 5-hydroxytryptamine receptor 1D [K04153]
- HTR1B (118246246): 5-hydroxytryptamine receptor 1B [K04153]
- HTR2B (118247106): 5-hydroxytryptamine receptor 2B [K04157]
- HTR2A (118251316): 5-hydroxytryptamine receptor 2A [K04157]
- HTR2C (118245628): 5-hydroxytryptamine receptor 2C isoform X1 [K04157]
- HTR4 (118256734): 5-hydroxytryptamine receptor 4 isoform X1 [K04160]
- HTR5A (118251844): 5-hydroxytryptamine receptor 5A [K04161]
- 118252566: 5-hydroxytryptamine receptor 5A-like isoform X1 [K04161]
- HTR6 (118253372): 5-hydroxytryptamine receptor 6 [K04162]
- 118248433: 5-hydroxytryptamine receptor 7-like [K04163]
- HTR7 (118244567): 5-hydroxytryptamine receptor 7 [K04163]
- 118244007: trace amine-associated receptor 5 [K05051]
- TAAR2 (118244008): trace amine-associated receptor 2 [K05051]
- TAAR1 (118244009): trace amine-associated receptor 1 [K05051]
- AGT (118243918): angiotensinogen isoform X1 [K09821]
- AGTR1 (118247061): type-1 angiotensin II receptor [K04166]
- AGTR2 (118245603): type-2 angiotensin II receptor [K04167]
- APLN (118245439): apelin [K05225]
- APELA (118251094): apelin receptor early endogenous ligand [K25355]
- 118259603: apelin receptor A-like [K04174]
- APLNR (118249876): apelin receptor [K04174]
- NMB (118258130): neuromedin-B [K05223]
- GRP (118254626): gastrin-releasing peptide [K05224]
- NMBR (118244079): neuromedin-B receptor [K04168]
- GRPR (118245657): gastrin-releasing peptide receptor [K04169]
- BRS3 (118245554): bombesin receptor subtype-3 [K04170]
- KNG1 (118253176): kininogen-1 [K03898]
- BDKRB1 (118244575): B1 bradykinin receptor [K03915]
- BDKRB2 (118244604): B2 bradykinin receptor [K03916]
- C3 (118261166): complement C3 isoform X1 [K03990]
- C3AR1 (118247599): C3a anaphylatoxin chemotactic receptor [K04009]
- C5 (118252322): complement C5 [K03994]
- 118261258: C5a anaphylatoxin chemotactic receptor 1-like [K04010]
- 118261261: C5a anaphylatoxin chemotactic receptor 2-like [K04010]
- CCK (118250914): cholecystokinin [K05226]
- CCKAR (118251478): cholecystokinin receptor type A [K04194]
- CCKBR (118259770): gastrin/cholecystokinin type B receptor [K04195]
- EDN1 (118250880): endothelin-1 [K16366]
- EDN2 (118257295): endothelin-2 [K16367]
- EDN3 (118248898): endothelin-3 [K05227]
- EDNRA (118248343): endothelin-1 receptor [K04197]
- 118245298: endothelin receptor type B-like [K04198]
- EDNRB (118257346): endothelin receptor type B [K04198]
- GAL (118250794): galanin peptides [K05244]
- SPX (118245059): spexin [K25694]
- GALR1 (118250042): galanin receptor type 1 [K04230]
- 118246505: galanin receptor type 1-like [K04230]
- GALR2 (118253858): galanin receptor type 2 [K04231]
- 118249221: galanin receptor 2b-like [K04231]
- GALR3 (118250680): galanin receptor type 3 [K04232]
- GHRL (118248080): appetite-regulating hormone [K05254]
- GHSR (118253196): growth hormone secretagogue receptor type 1 [K04284]
- POMC (118256555): pro-opiomelanocortin [K05228]
- MC2R (118257402): adrenocorticotropic hormone receptor [K04200]
- MC3R (118248905): LOW QUALITY PROTEIN: melanocortin receptor 3 [K04201]
- MC4R (118258437): melanocortin receptor 4 [K04202]
- MC5R (118257407): melanocortin receptor 5 [K04203]
- MLN (118259548): promotilin [K05265]
- MLNR (118251330): motilin receptor [K05266]
- NMU (118250546): neuromedin-U isoform X1 [K05249]
- NMS (118253581): neuromedin-S [K25690]
- NMUR1 (118247110): neuromedin-U receptor 1 [K05052]
- NMUR2 (118254541): neuromedin-U receptor 2 [K05053]
- NPVF (118252797): pro-FMRFamide-related neuropeptide VF [K25692]
- NPFFR1 (118245123): neuropeptide FF receptor 1 [K04240]
- NPFFR2 (118250575): neuropeptide FF receptor 2 [K08375]
- NPS (118248566): neuropeptide S [K25691]
- NPSR1 (118250888): LOW QUALITY PROTEIN: neuropeptide S receptor [K08376]
- NPY (118255907): pro-neuropeptide Y [K05232]
- NPY1R (118251022): neuropeptide Y receptor type 1 [K04204]
- 118260574: neuropeptide Y receptor type 2-like [K04205]
- NPY2R (118249101): neuropeptide Y receptor type 2 [K04205]
- 118243386: neuropeptide Y receptor type 4-2 [K04206]
- NPY5R (118251835): neuropeptide Y receptor type 5 [K04207]
- 118254974: neuropeptide Y receptor type 6-like [K04208]
- 118245594: G-protein coupled receptor 83-like [K04210]
- 118245620: G-protein coupled receptor 83-like [K04210]
- GPR83 (118245939): G-protein coupled receptor 83 isoform X1 [K04210]
- NPW (118256387): neuropeptide W [K23141]
- ANAPC11 (118259254): anaphase-promoting complex subunit 11 isoform X1 [K05267]
- NPBWR1 (118251283): neuropeptides B/W receptor type 1 [K05268]
- NPBWR2 (118248945): neuropeptides B/W receptor type 2 [K08377]
- NTS (118250570): neurotensin/neuromedin N [K05235]
- NTSR1 (118248764): neurotensin receptor type 1 [K04211]
- PENK (118251299): proenkephalin-A [K18832]
- PDYN (118258369): proenkephalin-B [K15840]
- PNOC (118256608): prepronociceptin [K25696]
- OPRD1 (118255844): delta-type opioid receptor isoform X1 [K04213]
- OPRK1 (118251257): kappa-type opioid receptor [K04214]
- OPRM1 (118244099): mu-type opioid receptor isoform X1 [K04215]
- OPRL1 (118248847): nociceptin receptor isoform X1 [K04216]
- QRFP (118252263): orexigenic neuropeptide QRFP [K25693]
- QRFPR (118251400): pyroglutamylated RF-amide peptide receptor isoform X1 [K08378]
- HCRT (118259187): hypocretin neuropeptide precursor isoform X1 [K05246]
- HCRTR2 (118246184): orexin receptor type 2 [K04239]
- 118248386: neurophysin 1 [K05243]
- OXTR (118248154): oxytocin receptor [K04229]
- SST (118247214): somatostatin [K05237]
- CORT (118253378): cortistatin [K05238]
- SSTR1 (118244590): somatostatin receptor type 1 [K04217]
- SSTR2 (118253920): somatostatin receptor type 2 [K04218]
- SSTR3 (118250681): somatostatin receptor type 3 [K04219]
- SSTR4 (118257461): somatostatin receptor type 4 [K04220]
- SSTR5 (118256419): somatostatin receptor type 5 [K04221]
- TAC1 (118247391): protachykinin-1 [K05239]
- TACR1 (118259345): substance-P receptor [K04222]
- TACR2 (118246687): substance-K receptor [K04223]
- TACR3 (118243971): neuromedin-K receptor isoform X1 [K04224]
- UTS2 (118253411): urotensin-2 [K05248]
- UTS2B (118247249): urotensin-2B isoform X1 [K24267]
- 118255601: urotensin-2 receptor-like [K04241]
- 118255605: urotensin-2 receptor-like [K04241]
- 118250642: urotensin-2 receptor-like [K04241]
- 118248451: neurophysin 2 isoform X1 [K05242]
- AVPR1A (118246765): vasopressin V1a receptor [K04226]
- AVPR1B (118255400): vasopressin V1b receptor [K04227]
- 118246704: oxytocin receptor-like isoform X2 [K04228]
- F2 (118244272): prothrombin [K01313; EC 3.4.21.5]
- 118260048: mast cell protease 1A-like [K01319; EC 3.4.21.20]
- 118251527: granzyme A [K01352; EC 3.4.21.78]
- 118244074: plasminogen-like [K01315; EC 3.4.21.7]
- PLG (118244075): plasminogen [K01315; EC 3.4.21.7]
- 118247548: trypsin II-P29 [K01312; EC 3.4.21.4]
- 118247549: trypsin I-P1 [K01312; EC 3.4.21.4]
- 118247550: trypsin II-P29 [K01312; EC 3.4.21.4]
- 118261428: trypsin-like [K01312; EC 3.4.21.4]
- 118261435: kallikrein-13-like [K01312; EC 3.4.21.4]
- F2R (118251420): proteinase-activated receptor 1 isoform X1 [K03914]
- 118251421: proteinase-activated receptor 2-like isoform X1 [K04234]
- F2RL2 (118251418): proteinase-activated receptor 3 isoform X1 [K04235]
- F2RL3 (118258777): proteinase-activated receptor 4 [K04236]
- PRLH (118257759): prolactin-releasing peptide [K05269]
- 118256054: prolactin-releasing peptide receptor-like [K04314]
- PRLHR (118248516): prolactin-releasing peptide receptor [K04314]
- 118244285: prolactin-releasing peptide receptor-like [K04314]
- PMCH (118254415): pro-MCH [K05229]
- MCHR1 (118253971): melanin-concentrating hormone receptor 1 [K04320]
- FSHB (118249833): follitropin subunit beta [K05250]
- CGA (118254319): glycoprotein hormones alpha chain isoform X1 [K08522]
- FSHR (118254875): follicle-stimulating hormone receptor [K04247]
- LHCGR (118254426): lutropin-choriogonadotropic hormone receptor [K04248]
- TSHB (118255337): thyrotropin subunit beta isoform X1 [K05251]
- GPHB5 (118250345): glycoprotein hormone beta-5 [K25484]
- TSHR (118244393): thyrotropin receptor isoform X1 [K04249]
- PTGDR (118250342): LOW QUALITY PROTEIN: prostaglandin D2 receptor [K04332]
- PTGER2 (118250341): prostaglandin E2 receptor EP2 subtype [K04259]
- PTGER3 (118256971): prostaglandin E2 receptor EP3 subtype [K04260]
- PTGER4 (118257780): prostaglandin E2 receptor EP4 subtype [K04261]
- PTGFR (118243694): prostaglandin F2-alpha receptor isoform X1 [K04262]
- TBXA2R (118258967): thromboxane A2 receptor [K04264]
- ADORA1 (118255367): adenosine receptor A1 [K04265]
- ADORA2A (118252858): adenosine receptor A2a [K04266]
- ADORA2B (118255064): adenosine receptor A2b [K04267]
- 118255267: adenosine receptor A3-like [K04268]
- 118255268: adenosine receptor A3-like [K04268]
- P2RY2 (118260253): P2Y purinoceptor 2 [K04269]
- 126913752: P2Y purinoceptor 1-like [K04270]
- P2RY1 (118258037): P2Y purinoceptor 1 [K04270]
- P2RY4 (118245360): P2Y purinoceptor 4 [K04271]
- P2RY6 (118260260): P2Y purinoceptor 6 [K04272]
- 118253401: lysophosphatidic acid receptor 6-like isoform X1 [K04273]
- LPAR6 (118251392): LOW QUALITY PROTEIN: lysophosphatidic acid receptor 6 [K04273]
- P2RY10 (118245450): putative P2Y purinoceptor 10 [K04274]
- 118245451: putative P2Y purinoceptor 10 [K04274]
- P2RY14 (118258046): P2Y purinoceptor 14 [K04299]
- P2RY8 (118245790): P2Y purinoceptor 8 [K08386]
- P2RY11 (118261057): P2Y purinoceptor 11 [K08387]
- P2RY13 (118258044): P2Y purinoceptor 13 [K08388]
- 118247015: G-protein coupled receptor 35-like [K04276]
- 118247017: G-protein coupled receptor 35-like [K04276]
- CNR1 (118254351): cannabinoid receptor 1 isoform X2 [K04277]
- CNR2 (118255626): cannabinoid receptor 2 [K04278]
- PTAFR (118257287): platelet-activating factor receptor [K04279]
- GNRH1 (118256096): progonadoliberin-1 [K05252]
- 118259413: gonadotropin-releasing hormone II receptor-like [K04280]
- 118251994: gonadotropin-releasing hormone II receptor-like [K04280]
- TRH (118248120): thyrotropin releasing hormone [K05253]
- TRHR (118247963): thyrotropin-releasing hormone receptor [K04282]
- 118248973: thyrotropin-releasing hormone receptor-like [K04282]
- MTNR1A (118253483): LOW QUALITY PROTEIN: melatonin receptor type 1A [K04285]
- GPR50 (118245247): melatonin-related receptor [K04285]
- MTNR1B (118245936): melatonin receptor type 1B [K04286]
- LPAR1 (118257021): lysophosphatidic acid receptor 1 isoform X1 [K04289]
- LPAR2 (118261069): lysophosphatidic acid receptor 2 isoform X1 [K04291]
- LPAR3 (118243581): lysophosphatidic acid receptor 3 [K04294]
- LPAR4 (118245449): lysophosphatidic acid receptor 4 [K04275]
- S1PR1 (118243689): sphingosine 1-phosphate receptor 1 [K04288]
- S1PR2 (118261058): sphingosine 1-phosphate receptor 2 [K04292]
- S1PR3 (118259572): sphingosine 1-phosphate receptor 3 [K04290]
- S1PR4 (118260047): sphingosine 1-phosphate receptor 4 [K04293]
- 118246482: C3a anaphylatoxin chemotactic receptor-like [K04296]
- MAS1 (118244143): proto-oncogene Mas [K04303]
- 118258710: relaxin-3-like [K22000]
- INSL5 (118256939): insulin-like peptide INSL5 [K22001]
- RXFP1 (118251871): relaxin receptor 1 [K04306]
- 118245410: relaxin receptor 1-like [K04307]
- RXFP2 (118246028): LOW QUALITY PROTEIN: relaxin receptor 2 [K04307]
- RXFP3 (118256659): relaxin-3 receptor 1 [K08397]
- CYSLTR1 (118245364): cysteinyl leukotriene receptor 1 [K04322]
- CYSLTR2 (118251360): cysteinyl leukotriene receptor 2 [K04323]
- CALCB (118249774): calcitonin gene-related peptide 2 isoform X1 [K12332]
- ADM (118249888): pro-adrenomedullin [K12333]
- ADM2 (118259628): protein ADM2 [K25343]
- IAPP (118245114): islet amyloid polypeptide [K08039]
- CALCR (118247412): calcitonin receptor [K04576]
- CALCRL (118259656): calcitonin gene-related peptide type 1 receptor [K04577]
- CRH (118256314): corticoliberin [K05256]
- 126913501: corticoliberin-like [K05256]
- 118248134: urocortin-3-like [K05257]
- UCN3 (118258080): urocortin-3 [K05257]
- CRHR1 (118258894): corticotropin-releasing factor receptor 1 [K04578]
- CRHR2 (118251795): corticotropin-releasing factor receptor 2 isoform X2 [K04579]
- GIP (118260922): gastric inhibitory polypeptide [K05258]
- GCG (118259309): pro-glucagon [K05259]
- 118249253: glucagon receptor-like [K04583]
- GCGR (118259233): glucagon receptor [K04583]
- GLP1R (118256130): glucagon-like peptide 1 receptor [K04581]
- GLP2R (118255599): glucagon-like peptide 2 receptor [K04582]
- GHRHR (118251839): growth hormone-releasing hormone receptor isoform X1 [K04584]
- PTH (118249892): parathyroid hormone [K05261]
- PTH1R (118251728): parathyroid hormone/parathyroid hormone-related peptide receptor isoform X2 [K04585]
- 118258932: parathyroid hormone/parathyroid hormone-related peptide receptor-like [K04585]
- ADCYAP1 (118256776): pituitary adenylate cyclase-activating polypeptide [K05262]
- ADCYAP1R1 (118251800): pituitary adenylate cyclase-activating polypeptide type I receptor [K04587]
- SCTR (118252616): LOW QUALITY PROTEIN: secretin receptor [K04588]
- VIP (118244104): VIP peptides [K05264]
- 118251816: vasoactive intestinal polypeptide receptor 1-like [K04589]
- VIPR1 (118251852): vasoactive intestinal polypeptide receptor 1 [K04589]
- 118258294: vasoactive intestinal polypeptide receptor 1-like isoform X2 [K04589]
- VIPR2 (118256904): vasoactive intestinal polypeptide receptor 2 [K04590]
- GRM1 (118243935): metabotropic glutamate receptor 1 isoform X1 [K04603]
- GRM2 (118261151): metabotropic glutamate receptor 2 [K04605]
- GRM3 (118249436): metabotropic glutamate receptor 3 [K04606]
- GRM4 (118259516): metabotropic glutamate receptor 4 [K04607]
- GRM5 (118245920): metabotropic glutamate receptor 5 isoform X1 [K04604]
- GRM7 (118248166): metabotropic glutamate receptor 7 isoform X1 [K04609]
- GRM8 (118254232): metabotropic glutamate receptor 8 isoform X1 [K04610]
- GABBR1 (118261235): LOW QUALITY PROTEIN: gamma-aminobutyric acid type B receptor subunit 1 [K04615]
- GABBR2 (118250044): LOW QUALITY PROTEIN: gamma-aminobutyric acid type B receptor subunit 2 [K04615]
- GPR156 (118244931): probable G-protein coupled receptor 156 isoform X1 [K04617]
- PAQR9 (118247142): membrane progestin receptor epsilon [K26170]
- GRIN1 (118257057): glutamate receptor ionotropic, NMDA 1 isoform X1 [K05208]
- GRIN2A (118249124): LOW QUALITY PROTEIN: glutamate receptor ionotropic, NMDA 2A [K05209]
- GRIN2B (118246742): glutamate receptor ionotropic, NMDA 2B [K05210]
- GRIN2C (118253899): glutamate receptor ionotropic, NMDA 2C [K05211]
- GRIN3A (118257000): LOW QUALITY PROTEIN: glutamate receptor ionotropic, NMDA 3A [K05213]
- GRIN3B (118260054): glutamate receptor ionotropic, NMDA 3B [K05214]
- GABRA5 (118253591): gamma-aminobutyric acid receptor subunit alpha-5 isoform X1 [K05175]
- GABRA1 (118256743): gamma-aminobutyric acid receptor subunit alpha-1 isoform X1 [K05175]
- GABRA6 (118256744): gamma-aminobutyric acid receptor subunit alpha-6 [K05175]
- GABRA3 (118245353): gamma-aminobutyric acid receptor subunit alpha-3 [K05175]
- GABRA4 (118251384): gamma-aminobutyric acid receptor subunit alpha-4 [K05175]
- GABRA2 (118251416): gamma-aminobutyric acid receptor subunit alpha-2 [K05175]
- GABRB3 (118253593): gamma-aminobutyric acid receptor subunit beta-3 isoform X1 [K05181]
- GABRB1 (118249746): gamma-aminobutyric acid receptor subunit beta-1 [K05181]
- GABRB2 (118256753): gamma-aminobutyric acid receptor subunit beta-2 isoform X2 [K05181]
- GABRD (118253375): gamma-aminobutyric acid receptor subunit delta isoform X1 [K05184]
- GABRE (118245444): gamma-aminobutyric acid receptor subunit epsilon [K05185]
- GABRG3 (118253615): gamma-aminobutyric acid receptor subunit gamma-3 [K05186]
- GABRG1 (118252149): gamma-aminobutyric acid receptor subunit gamma-1 [K05186]
- GABRG2 (118256741): gamma-aminobutyric acid receptor subunit gamma-2 isoform X1 [K05186]
- 118244229: gamma-aminobutyric acid receptor subunit pi-like [K05189]
- GABRP (118256153): gamma-aminobutyric acid receptor subunit pi [K05189]
- GABRR2 (118254313): gamma-aminobutyric acid receptor subunit rho-2 [K05190]
- GABRR1 (118254324): gamma-aminobutyric acid receptor subunit rho-1 isoform X2 [K05190]
- GABRR3 (118245009): gamma-aminobutyric acid receptor subunit rho-3 [K05190]
- GABRQ (118245457): gamma-aminobutyric acid receptor subunit theta isoform X1 [K05192]
- LYPD6 (118257740): ly6/PLAUR domain-containing protein 6 [K25367]
- LYPD6B (118257738): ly6/PLAUR domain-containing protein 6B [K25368]
- CHRNA1 (118258580): acetylcholine receptor subunit alpha [K04803]
- CHRNA2 (118259055): neuronal acetylcholine receptor subunit alpha-2 isoform X1 [K04804]
- CHRNA3 (118251696): neuronal acetylcholine receptor subunit alpha-3 [K04805]
- CHRNA4 (118249004): neuronal acetylcholine receptor subunit alpha-4 [K04806]
- CHRNA5 (118251695): neuronal acetylcholine receptor subunit alpha-5 [K04807]
- CHRNA6 (118256871): neuronal acetylcholine receptor subunit alpha-6 [K04808]
- 118256868: neuronal acetylcholine receptor subunit alpha-7-like [K04809]
- CHRNA7 (118251641): CHRNA7-FAM7A fusion protein [K04809]
- CHRNA9 (118250686): neuronal acetylcholine receptor subunit alpha-9 [K04810]
- CHRNA10 (118259791): neuronal acetylcholine receptor subunit alpha-10 [K04811]
- CHRNB2 (118258450): neuronal acetylcholine receptor subunit beta-2 [K04813]
- CHRNB3 (118256873): neuronal acetylcholine receptor subunit beta-3 [K04814]
- CHRNB4 (118251640): neuronal acetylcholine receptor subunit beta-4 [K04815]
- CHRND (118247189): acetylcholine receptor subunit delta [K04816]
- CHRNG (118247191): acetylcholine receptor subunit gamma [K04818]
- P2RX1 (118254077): P2X purinoceptor 1 [K05215]
- P2RX2 (118259612): P2X purinoceptor 2 [K05216]
- P2RX3 (118249722): P2X purinoceptor 3 [K05217]
- P2RX4 (118257240): P2X purinoceptor 4 isoform X1 [K05218]
- P2RX5 (118255130): P2X purinoceptor 5 isoform X1 [K05219]
- P2RX7 (118257200): P2X purinoceptor 7 [K05220]
- P2RX6 (118259609): P2X purinoceptor 6 [K05221]
- GRIA1 (118254532): glutamate receptor 1 isoform X1 [K05197]
- GRIA2 (118248707): glutamate receptor 2 isoform X1 [K05198]
- GRIA3 (118245552): glutamate receptor 3 isoform X1 [K05199]
- GRIA4 (118245879): glutamate receptor 4 isoform X1 [K05200]
- GRIK1 (118247807): glutamate receptor ionotropic, kainate 1 [K05201]
- GRIK2 (118255532): glutamate receptor ionotropic, kainate 2 isoform X1 [K05202]
- GRIK3 (118255746): glutamate receptor ionotropic, kainate 3 [K05203]
- GRIK4 (118252426): glutamate receptor ionotropic, kainate 4 [K05204]
- GRID1 (118243732): glutamate receptor ionotropic, delta-1 isoform X1 [K05206]
- GRID2 (118245246): glutamate receptor ionotropic, delta-2 [K05207]
- GLRA1 (118254493): glycine receptor subunit alpha-1 [K05193]
- GLRA2 (118245703): glycine receptor subunit alpha-2 [K05194]
- GLRA3 (118253496): glycine receptor subunit alpha-3 [K05195]
- GLRB (118249748): glycine receptor subunit beta [K05196]
- 118255059: transient receptor potential cation channel subfamily V member 1 [K05222]
- TSPO2 (118259545): translocator protein 2 [K05770, K28974]
- TSPO (118245165): translocator protein [K05770]
- NR3C1 (118254911): glucocorticoid receptor isoform X1 [K05771]
- 118258263: somatotropin [K05438]
- GHR (118257779): growth hormone receptor isoform X1 [K05080]
- THRA (118261296): thyroid hormone receptor alpha [K05547]
- THRB (118252747): thyroid hormone receptor beta isoform X1 [K08362]
- LEPR (118256935): leptin receptor isoform X1 [K05062]
- PRL (118249625): prolactin [K05439]
- 118246726: prolactin-like [K05439]
- PRLR (118256637): prolactin receptor [K05081]
- PGRMC2 (118248854): membrane-associated progesterone receptor component 2 [K17278]
- PGRMC1 (118245268): membrane-associated progesterone receptor component 1 [K17278]
- TMEM97 (118255038): sigma intracellular receptor 2 [K26171]

[Compounds on the reference map, across all species]
ATP; ADP; UDP; L-Glutamate; Glycine; L-Aspartate; UTP; beta-Alanine; Adenosine; Taurine; 4-Aminobutanoate; Histamine; Tryptamine; Progesterone; Tyramine; L-Cysteate; L-Noradrenaline; Prostaglandin E2; Prostaglandin F2alpha; 1-Acyl-sn-glycerol 3-phosphate; Prostaglandin D2; Cortisol; Serotonin; L-Adrenaline; Sphinganine 1-phosphate; Prostaglandin I2; Morphine; Melatonin; Thyroxine; Acetylcholine; Leukotriene B4; Leukotriene C4; Thromboxane A2; Triiodothyronine; Dopamine; Octopamine; 2-Acetyl-1-alkyl-sn-glycero-3-phosphocholine; Porphyrin; Leukotriene D4; Leukotriene E4; Sphingosine 1-phosphate; Lipoxin A4; Calcitonin; Anandamide; N-Acetylaspartylglutamate; N-Arachidonyldopamine; N-Oleoyldopamine; 2-Arachidonoylglycerol; Endomorphin-1; Endomorphin-2; Bombesin; L-Homocysteic acid; Palmitoylethanolamide
